Organism: Desulfotomaculum nigrificans CO-1-SRB, genome GCF_000214435.1 (Clostridia); 15 of 20 orthologous groups of one pathway present.

- PurF, Glutamine phosphoribosylpyrophosphate amidotransferase (COG0034; EC 2.4.2.14): DESCA_RS09045 (WP_013810355.1, 474 aa)
- PurD, Phosphoribosylamine-glycine ligase (COG0151; EC 6.3.4.13): DESCA_RS09025 (WP_003544085.1, 425 aa)
- PurN, Folate-dependent phosphoribosylglycinamide formyltransferase (COG0299; EC 2.1.2.2): DESCA_RS09035 (WP_003544074.1, 210 aa)
- PurL1, Phosphoribosylformylglycinamidine (FGAM) synthase, synthetase domain (COG0046; EC 6.3.5.3): DESCA_RS09050 (WP_013810356.1, 739 aa)
- PurL2, Phosphoribosylformylglycinamidine (FGAM) synthase, glutamine amidotransferase domain (COG0047; EC 6.3.5.3): DESCA_RS09055 (WP_003544068.1, 233 aa)
- PurS, Phosphoribosylformylglycinamidine (FGAM) synthase, PurS subunit (COG1828; EC 6.3.5.3): DESCA_RS09060 (WP_003544067.1, 82 aa)
- PurM, Phosphoribosylaminoimidazole (AIR) synthetase (COG0150; EC 6.3.3.1): DESCA_RS09040 (WP_013810354.1, 351 aa)
- PurE, Phosphoribosylcarboxyaminoimidazole (NCAIR) mutase (COG0041; EC 5.4.99.18): DESCA_RS09075 (WP_013810357.1, 171 aa)
- PurC, Phosphoribosylaminoimidazole-succinocarboxamide (SAICAR) synthase (COG0152; EC 6.3.2.6): DESCA_RS09065 (WP_003544066.1, 234 aa)
- PurB, Adenylosuccinate lyase (COG0015; EC 4.3.2.2): DESCA_RS09070 (WP_003544065.1, 430 aa)
- PurH, Phosphoribosylaminoimidazolecarboxamide formyltransferase (AICAR transformylase) (COG0138; EC 2.1.2.3): DESCA_RS09030 (WP_013810353.1, 514 aa)
- PurA, Adenylosuccinate synthase (COG0104; EC 6.3.4.4): DESCA_RS13915 (WP_003544216.1, 428 aa)
- GuaB, IMP dehydrogenase/GMP reductase (COG0516; EC 1.1.1.205): DESCA_RS07470 (WP_003541339.1, 484 aa)
- GuaA1, GMP synthase, glutamine amidotransferase domain (COG0518; EC 6.3.5.2): DESCA_RS09090 (WP_013810359.1, 513 aa), DESCA_RS13840 (WP_003544248.1, 242 aa)
- GuaA2, GMP synthase, PP-ATPase domain/subunit (COG0519; EC 6.3.5.2): DESCA_RS09090 (WP_013810359.1, 513 aa)
Not found in this genome: PurT (COG0027), PurU (COG0788), PurK (COG0026), PurP (COG1759), PurO (COG3363)

Pathway or system: Purine biosynthesis.
